Lipoprotein biosynthesis (diacylglyceryl transfer) in Thiorhodovibrio frisius

Class: Protein modification. Proteins placed by automatic annotation (unreviewed entries).

Member: phosphatidylglycerol--prolipoprotein diacylglyceryl transferase (EC 2.5.1.145). Genes: lgt (Thi970DRAFT_01579, H8Z157)
  L-cysteinyl-[prolipoprotein] + a 1,2-diacyl-sn-glycero-3-phospho-(1'-sn-glycerol) = an S-1,2-diacyl-sn-glyceryl-L-cysteinyl-[prolipoprotein] + sn-glycerol 1-phosphate + H(+) [RHEA:56712]
